Organism: Streptomyces lincolnensis. Proteins placed by automatic annotation (unreviewed entries).

Other members. Genes: pafA (SLINC_1856, A0A1B1M600)

Pathway: protein pupylation (protein modification) in Streptomyces lincolnensis.
